Organism: Macaca mulatta. Proteins placed by automatic annotation (unreviewed entries).

Sub-pathway: dimethylallyl diphosphate from isopentenyl diphosphate
Step 1 of 1: isopentenyl-diphosphate Delta-isomerase (EC 5.3.3.2). Genes: IDI1 (F7H516)
  isopentenyl diphosphate = dimethylallyl diphosphate [RHEA:23284]

Pathway: dimethylallyl diphosphate biosynthesis (isoprenoid biosynthesis) in Macaca mulatta.
